[NiFe] hydrogenase maturation in Anaerocolumna jejuensis DSM 15929

Class: Protein modification. Proteins placed by automatic annotation (unreviewed entries).

Member. Genes: SAMN02745136_05351 (A0A1M7C771)
  C-terminal L-cysteinyl-[HypE protein] + carbamoyl phosphate + ATP + H2O = C-terminal S-carboxamide-L-cysteinyl-[HypE protein] + AMP + phosphate + diphosphate + H(+) [RHEA:55636]
